Organism: Stercorarius parasiticus. Proteins placed by automatic annotation (unreviewed entries).

Sub-pathway: UMP from uridine
Step 1 of 1: uridine/cytidine kinase (EC 2.7.1.48). Genes: Uck1 (STEPAR_R12081, A0A7K9FJT7)
  uridine + ATP = UMP + ADP + H(+) [RHEA:16825]
  cytidine + ATP = CMP + ADP + H(+) [RHEA:24674]
Step 1 of 1: uridine/cytidine kinase (EC 2.7.1.48). Genes: Uck2 (STEPAR_R07587, A0A7K9FA49), Uckl1_2 (STEPAR_R08989, A0A7K9FV43)
  cytidine + ATP = CMP + ADP + H(+) [RHEA:24674]
  uridine + ATP = UMP + ADP + H(+) [RHEA:16825]

Sub-pathway: uracil from uridine (phosphorylase route)
Step 1 of 1: uridine phosphorylase (EC 2.4.2.3); pyrimidine-nucleoside phosphorylase (EC 2.4.2.2). Genes: Upp1 (STEPAR_R14038, A0A7K9FGT9), Upp2 (STEPAR_R05022, A0A7K9G1C3)
  uridine + phosphate = alpha-D-ribose 1-phosphate + uracil [RHEA:24388]

Pathway: UMP biosynthesis via salvage pathway (pyrimidine metabolism) in Stercorarius parasiticus.
